Organism: Pelobacter propionicus DSM 2379. Proteins placed by automatic annotation (unreviewed entries).

Sub-pathway: L-valine from pyruvate
Step 1 of 4: acetolactate synthase (EC 2.2.1.6). Genes: Ppro_2556 (A1AS40), Ppro_2557 (A1AS41), Ppro_2558 (A1AS42)
  2 pyruvate + H(+) = (2S)-2-acetolactate + CO2 [RHEA:25249]
Step 4 of 4: branched-chain-amino-acid transaminase (EC 2.6.1.42). Genes: Ppro_1335 (A1ANN5)
  L-leucine + 2-oxoglutarate = 4-methyl-2-oxopentanoate + L-glutamate [RHEA:18321]
  L-valine + 2-oxoglutarate = 3-methyl-2-oxobutanoate + L-glutamate [RHEA:24813]
  L-isoleucine + 2-oxoglutarate = (S)-3-methyl-2-oxopentanoate + L-glutamate [RHEA:24801]

Pathway: L-valine biosynthesis (amino-acid biosynthesis) in Pelobacter propionicus DSM 2379.
